# Cornelia de Lange syndrome 4

Organism: Mus musculus
Source: Rat Genome Database disease ontology annotations
Evidence codes: ISO sequence orthology

A Cornelia de Lange syndrome that has material basis in heterozygous mutation in the RAD21 gene, which encodes a component of the cohesin complex, on chromosome 8q24.

Genes annotated directly (1):
- Rad21 (RAD21 cohesin complex component): ISO from OMIM; ISO from ClinVar PMID:16199547; ISO from ClinVar PMID:17576681

Identifier: DOID:0080508
Synonyms: CDLS4; Cornelia de Lange syndrome 4 with or without midline brain defects
Parent terms: is a autosomal dominant disease; is a Cornelia de Lange syndrome
